Organism: Secundilactobacillus similis DSM 23365 = JCM 2765. Proteins placed by automatic annotation (unreviewed entries).

Sub-pathway: glycine from L-serine
Step 1 of 1: glycine hydroxymethyltransferase (EC 2.1.2.1). Genes: glyA (FD14_GL002377, A0A0R2F0Z8)
  (6R)-5,10-methylene-5,6,7,8-tetrahydrofolate + glycine + H2O = (6S)-5,6,7,8-tetrahydrofolate + L-serine [RHEA:15481]

Pathway: glycine biosynthesis (amino-acid biosynthesis) in Secundilactobacillus similis DSM 23365 = JCM 2765.
